Organism: Olea europaea

Inferred computationally, by protein orthology, from the curated rice pathway; names of forms and residue numbers follow that pathway's proteins.

Steps:

1. Binding of ORC at replication origin
Inputs: ATP + ORC1-6 + origin of replication
Outputs: Origin of replication:ORC1-6
Compartment: nucleoplasm
Where:
  ORC1-6 = complex of OE9A058162, Homologues of ORC2, Homologues of ORC3, OE9A088392, Homologues of ORC5, Homologues of ORC6
  Homologues of ORC2 = any of OE9A035910, OE9A093381
  Homologues of ORC3 = any of OE9A109212, OE9A095151
  Homologues of ORC5 = any of OE9A062830, OE9A107590
  Homologues of ORC6 = any of OE9A045140, OE9A118358
  Origin of replication:ORC1-6 = complex of ORC1-6, origin of replication

Participating genes (10): OE9A035910, OE9A045140, OE9A058162, OE9A062830, OE9A088392, OE9A093381, OE9A095151, OE9A107590, OE9A109212, OE9A118358

Name of the pathway: Assembly of pre-replication complex
Plant Reactome R-OEU-9640882

Parent pathway: G1/S transition